Gluconeogenesis in Pseudaquabacterium pictum

Class: Carbohydrate biosynthesis. Proteins placed by automatic annotation (unreviewed entries).

Member: phosphoenolpyruvate carboxykinase (GTP) (EC 4.1.1.32). Genes: pckG (AQPW35_36220, A0A480AT15)
  oxaloacetate + GTP = phosphoenolpyruvate + GDP + CO2 [RHEA:10388]
Member: pyruvate, water dikinase (EC 2.7.9.2). Genes: ppsA (AQPW35_13620, A0A480AL35)
  pyruvate + ATP + H2O = phosphoenolpyruvate + AMP + phosphate + 2 H(+) [RHEA:11364]
Member: glucose-6-phosphate isomerase (EC 5.3.1.9). Genes: pgi (AQPW35_44420, A0A480AVD8)
  alpha-D-glucose 6-phosphate = beta-D-fructose 6-phosphate [RHEA:11816]
Member: triose-phosphate isomerase (EC 5.3.1.1). Genes: tpiA (AQPW35_11110, A0A480AMQ1)
  D-glyceraldehyde 3-phosphate = dihydroxyacetone phosphate [RHEA:18585]
